Organism: Chenopodium quinoa
Source: MapMan bin assignment (PLAZA 5.0)

Genes assigned to this bin (6):
AUR62005905, AUR62028162, AUR62028163, AUR62028165, AUR62028166, AUR62034006

MapMan bin: Secondary metabolism > phenolics > flavonoid biosynthesis > flavonol glycosides > flavonol-3-O-rhamnosyltransferase
Identifier: 9.2.2.7.2
Parent bin: Secondary metabolism > phenolics > flavonoid biosynthesis > flavonol glycosides
